Organism: Sus scrofa

Ligands in cell-cell communication lists:
- PDYN (Proenkephalin-B): listed by ConnectomeDB2025; inferred from the human pair; PMID 9689128
- PENK: listed by ConnectomeDB2025; inferred from the human pair; PMID 9689128
- POMC (Pro-opiomelanocortin): listed by ConnectomeDB2025; inferred from the human pair; PMID 39009835

Receptor: OPRM1
Protein name: Mu-type opioid receptor